Molybdopterin biosynthesis in Halarchaeum acidiphilum MH1-52-1

Class: Cofactor biosynthesis. Proteins placed by automatic annotation (unreviewed entries).

Other members. Genes: MBEHAL_1395 (U2YUD9), MBEHAL_2312 (U2YXM3), MBEHAL_2313 (U3AFJ2)
